Heme O biosynthesis in Halalkalibacter krulwichiae

Class: Porphyrin-containing compound metabolism. Proteins placed by automatic annotation (unreviewed entries).

Sub-pathway: heme O from protoheme
Step 1 of 1: heme o synthase (EC 2.5.1.141). Genes: ctaB2 (BkAM31D_15510, A0A1X9MGB0)
  heme b + (2E,6E)-farnesyl diphosphate + H2O = Fe(II)-heme o + diphosphate [RHEA:28070]
